Lysine biosynthesis - Parachlamydia acanthamoebae
KEGG pathway puv00300
Organism: Parachlamydia acanthamoebae (Prokaryotes > Bacteria > Chlamydiota > Parachlamydia)
The steps and any description are KEGG's general ones. This genome's genes are matched to them by orthology.
Class: Metabolism > Amino acid metabolism

Lysine biosynthesis, DAP aminotransferase pathway, aspartate => lysine (module M00527, partly present)
Step 1: L-Aspartate => 4-Phospho-L-aspartate. ATP + L-Aspartate <=> ADP + 4-Phospho-L-aspartate (R00480, EC 2.7.2.4). Catalysed by aspartate kinase: ask (PUV_19520).
Step 2: 4-Phospho-L-aspartate => L-Aspartate 4-semialdehyde. L-Aspartate 4-semialdehyde + Orthophosphate + NADP+ <=> 4-Phospho-L-aspartate + NADPH + H+ (R02291, EC 1.2.1.11). Catalysed by aspartate-semialdehyde dehydrogenase: asd (PUV_02310).
Step 3: L-Aspartate 4-semialdehyde => (2S,4S)-4-Hydroxy-2,3,4,5-tetrahydrodipicolinate. L-Aspartate 4-semialdehyde + Pyruvate <=> (2S,4S)-4-Hydroxy-2,3,4,5-tetrahydrodipicolinate + H2O (R10147, EC 4.3.3.7). Catalysed by 4-hydroxy-tetrahydrodipicolinate synthase: dapA (PUV_02320).
Step 4: (2S,4S)-4-Hydroxy-2,3,4,5-tetrahydrodipicolinate => 2,3,4,5-Tetrahydrodipicolinate. 2,3,4,5-Tetrahydrodipicolinate + NAD+ + H2O <=> (2S,4S)-4-Hydroxy-2,3,4,5-tetrahydrodipicolinate + NADH + H+ (R04198, EC 1.17.1.8). Catalysed by 4-hydroxy-tetrahydrodipicolinate reductase: dapB (PUV_02330). Alternatively: 2,3,4,5-Tetrahydrodipicolinate + NADP+ + H2O <=> (2S,4S)-4-Hydroxy-2,3,4,5-tetrahydrodipicolinate + NADPH + H+ (R04199, EC 1.17.1.8). Catalysed by 4-hydroxy-tetrahydrodipicolinate reductase: dapB.
Step 5: 2,3,4,5-Tetrahydrodipicolinate <=> LL-2,6-Diaminoheptanedioate. LL-2,6-Diaminoheptanedioate + 2-Oxoglutarate <=> 2,3,4,5-Tetrahydrodipicolinate + L-Glutamate + H2O (R07613, EC 2.6.1.83). Catalysed by LL-diaminopimelate aminotransferase: dapL (PUV_02300).
Step 6: LL-2,6-Diaminoheptanedioate <=> meso-2,6-Diaminoheptanedioate (R02735, EC 5.1.1.7). Catalysed by diaminopimelate epimerase: dapF (PUV_01550).
Step 7: meso-2,6-Diaminoheptanedioate => L-Lysine. Reaction R00451. No gene is listed for this step.

Further reactions
- meso-2,6-Diaminoheptanedioate => UDP-N-acetylmuramoyl-L-alanyl-gamma-D-glutamyl-meso-2,6-diaminopimelate. ATP + UDP-N-acetylmuramoyl-L-alanyl-D-glutamate + meso-2,6-Diaminoheptanedioate <=> ADP + Orthophosphate + UDP-N-acetylmuramoyl-L-alanyl-gamma-D-glutamyl-meso-2,6-diaminopimelate (R02788, EC 6.3.2.13). Catalysed by UDP-N-acetylmuramoyl-L-alanyl-D-glutamate--2,6-diaminopimelate ligase: murE (PUV_19710).
- UDP-N-acetylmuramoyl-L-alanyl-gamma-D-glutamyl-meso-2,6-diaminopimelate => UDP-N-acetylmuramoyl-L-alanyl-D-glutamyl-6-carboxy-L-lysyl-D-alanyl-D-alanine. ATP + UDP-N-acetylmuramoyl-L-alanyl-gamma-D-glutamyl-meso-2,6-diaminopimelate + D-Alanyl-D-alanine <=> ADP + Orthophosphate + UDP-N-acetylmuramoyl-L-alanyl-D-glutamyl-6-carboxy-L-lysyl-D-alanyl-D-alanine (R04617, EC 6.3.2.10). Catalysed by Alr-MurF fusion protein: alr (PUV_23750); UDP-N-acetylmuramoyl-tripeptide--D-alanyl-D-alanine ligase: murF (PUV_08870).

Compounds on the reference map, across all species
Acetyl-CoA; 2-Oxoglutarate; L-Lysine; L-Aspartate; L-Homoserine; 2-Oxoadipate; L-Aspartate 4-semialdehyde; N6-(L-1,3-Dicarboxypropyl)-L-lysine; LL-2,6-Diaminoheptanedioate; meso-2,6-Diaminoheptanedioate; L-2-Aminoadipate; (R)-2-Hydroxybutane-1,2,4-tricarboxylate; 4-Phospho-L-aspartate; L-2-Amino-6-oxoheptanedioate; 2,3,4,5-Tetrahydrodipicolinate; (Z)-But-1-ene-1,2,4-tricarboxylate; L-2-Aminoadipate 6-semialdehyde; N6-Acetyl-LL-2,6-diaminoheptanedioate; N-Succinyl-LL-2,6-diaminoheptanedioate; N-Succinyl-2-L-amino-6-oxoheptanedioate; UDP-N-acetylmuramoyl-L-alanyl-gamma-D-glutamyl-meso-2,6-diaminopimelate; UDP-N-acetylmuramoyl-L-alanyl-D-glutamyl-6-carboxy-L-lysyl-D-alanyl-D-alanine; alpha-Aminoadipoyl-S-acyl enzyme; N-Acetyl-L-2-amino-6-oxopimelate; L-2-Aminoadipate adenylate; Homoisocitrate; L-Pyrrolysine; LysW-gamma-L-alpha-aminoadipate; LysW-gamma-L-alpha-aminoadipyl 6-phosphate; LysW-gamma-L-alpha-aminoadipate 6-semialdehyde; LysW-gamma-L-lysine; (2S,4S)-4-Hydroxy-2,3,4,5-tetrahydrodipicolinate; (2R,3R)-3-Methylornithine; (2R,3R)-3-Methylornithinyl-N6-lysine; (2R,3R)-3-Methylglutamyl-5-semialdehyde-N6-lysine

Related pathways
- Glycolysis / Gluconeogenesis; Citrate cycle (TCA cycle); Alanine, aspartate and glutamate metabolism; Glycine, serine and threonine metabolism; Lysine degradation; Peptidoglycan biosynthesis; Pyruvate metabolism
